Peptidoglycan biosynthesis in uncultured Gardnerella sp.
Subsystem of 293424.17 (emmamglass/bacterialvaginosis_interactions), a genome-scale metabolic model of uncultured Gardnerella sp.. It holds 8 reactions and 6 genes.
The model file names no subsystems; reactions are grouped by the subsystem or pathway that their identifiers have in BiGG, VMH, KEGG or MetaCyc, so a group may be only a fragment of its pathway.
The model names genes by KEGG entries, such as lol:LACOL_0653. These are probably homologs, not this organism's own genes.

1. Undecaprenyl-diphosphate phosphohydrolase, EC 3.6.1.27
   Bactoprenyl diphosphate + H2O => Undecaprenylphosphate + Phosphate + 2 H+  (cytosol)
   Genes: lol:LACOL_0653 or psed:DM292_00360 or avc:NCTC10951_01946

2. Udpmurac(Oyl-L-Ala-D-Gamma-Glu-L-Lys-D-Ala-D-Ala):Undecaprenyl-Phosphate Phospho-N-Acetylmuramoyl-Pentapeptide-Transferase, EC 2.7.8.13
   UDPMurAc(oyl-L-Ala-D-gamma-Glu-L-Lys-D-Ala-D-Ala) + Undecaprenylphosphate <=> MurAc(oyl-L-Ala-D-gamma-Glu-L-Lys-D-Ala-D-Ala)-diphospho- undecaprenol + UMP  (cytosol)
   Genes: gva:HMPREF0424_1104

3. Udp-N-Acetylmuramoyl-L-Alanyl-Gamma-D-Glutamyl-Meso-2,6-Diaminopimeloyl-D-Alanyl-D-Alanine:Undecaprenyl-Phosphate Phospho-N-Acetylmuramoyl-Pentapeptide-Transferase, EC 2.7.8.13
   UDP-N-acetylmuramoyl-L-alanyl-D-glutamyl-6-carboxy-L-lysyl-D-alanyl- D-alanine + Undecaprenylphosphate <=> Undecaprenyl-diphospho-N-acetylmuramoyl-L-alanyl-D-glutamyl-meso-2-6-diaminopimeloyl-D-alanyl-D-alanine + UMP  (cytosol)
   Genes: gva:HMPREF0424_1104

4. Udp-N-Acetyl-D-Glucosamine:Undecaprenyl-Diphospho-N-Acetylmuramoyl-L-Alanyl-Gamma-D-Glutamyl-Meso-2,6-Diaminopimeloyl-D-Alanyl-D-Alanine 4-Beta-N-Acetylglucosaminlytransferase, EC 2.4.1.227
   Undecaprenyl-diphospho-N-acetylmuramoyl-L-alanyl-D-glutamyl-meso-2-6-diaminopimeloyl-D-alanyl-D-alanine + UDP-N-acetylglucosamine <=> Undecaprenyl-diphospho-N-acetylmuramoyl--N-acetylglucosamine-L-ala-D-glu-meso-2-6-diaminopimeloyl-D-ala-D-ala + UDP  (cytosol)

5. Udp-N-Acetyl-D-Glucosamine:N-Acetyl-Alpha-D-Muramyl(Oyl-L-Ala-Gamma-D-Glu-L-Lys-D-Ala-D-Ala)-Diphosphoundecaprenol 4-Beta-N-Acetylglucosaminlytransferase, EC 2.4.1.227
   UDP-N-acetylglucosamine + MurAc(oyl-L-Ala-D-gamma-Glu-L-Lys-D-Ala-D-Ala)-diphospho- undecaprenol <=> UDP + Undecaprenyl-diphospho-N-acetylmuramoyl-(N-acetylglucosamine)-L-alanyl-gamma-D-glutamyl-L-lysyl-D-alanyl-D-alanine  (cytosol)

6. Udp-N-Acetylmuramoyl-L-Alanyl-D-Glutamyl-L-Lysine:Alanyl-D-Alanine Ligase (Adp-Forming), EC 6.3.2.10
   UDP-N-acetylmuramoyl-L-alanyl-D-glutamyl-L-lysine + ATP + Ala-Ala <=> UDP-N-acetylmuramoyl-L-alanyl-D-glutamyl-L-lysyl-D-alanyl-D-alanine + ADP + Phosphate + H+  (cytosol)
   Genes: slac:SKTS_14590 or gvh:HMPREF9231_1087

7. UDP-N-acetylmuramoyl-L-alanyl-D-glutamate:L-lysine ligase, EC 6.3.2.7
   ATP + L-Lysine + UDP-N-acetylmuramoyl-L-alanyl-D-glutamate => UDP-N-acetylmuramoyl-L-alanyl-gamma-D-glutamyl-L-lysine + ADP + Phosphate + H+  (cytosol)

8. UDP-N-acetylmuramoyl-L-alanyl-D-glutamyl-L-lysine:alanyl-D-alanine, EC 6.3.2.10
   UDP-N-acetylmuramoyl-L-alanyl-gamma-D-glutamyl-L-lysine + ATP + Ala-Ala => UDPMurAc(oyl-L-Ala-D-gamma-Glu-L-Lys-D-Ala-D-Ala) + ADP + Phosphate + H+  (cytosol)